Limonene and pinene degradation in unclassified Veillonella (metagenomic species pangenome msp_1799)
Subsystem of Gut microbiome atlas model msp_1799, a genome-scale metabolic model of unclassified Veillonella (metagenomic species pangenome msp_1799). It holds 3 reactions.
The model file names no subsystems; reactions are grouped by the subsystem or pathway that their identifiers have in BiGG, VMH, KEGG or MetaCyc, so a group may be only a fragment of its pathway.

- H2O + NAD + Perillaldehyde -> NADH + 2 H+ + Perillic acid in the cytosol. Aldehyde:NAD+ oxidoreductase (EC 1.2.1.3), no gene assigned.
- H2O + cis-2-Methyl-5-isopropylhexa-2,5-dienoyl-CoA <-> 3-Hydroxy-2,6-dimethyl-5-methylene-heptanoyl-CoA in the cytosol. cis-2-Methyl-5-isopropylhexa-2,5-dienoyl-CoA hydro-lyase (EC 4.2.1.17), no gene assigned.
- H2O + trans-2-Methyl-5-isopropylhexa-2,5-dienoyl-CoA <-> 3-Hydroxy-2,6-dimethyl-5-methylene-heptanoyl-CoA in the cytosol. trans-2-Methyl-5-isopropylhexa-2,5-dienoyl-CoA hydro-lyase (EC 4.2.1.17), no gene assigned.